Organism: Penicillium italicum. Proteins placed by automatic annotation (unreviewed entries).

Member: nitrite reductase [NAD(P)H] (EC 1.7.1.4); nitrite reductase (NADH) (EC 1.7.1.15). Genes: PITC_046670 (A0A0A2KMX7)
  NH4(+) + 3 NAD(+) + 2 H2O = nitrite + 3 NADH + 5 H(+) [RHEA:24628]
  NH4(+) + 3 NADP(+) + 2 H2O = nitrite + 3 NADPH + 5 H(+) [RHEA:24632]

Pathway: nitrate reduction (assimilation) (nitrogen metabolism) in Penicillium italicum.
